One subsystem of Gut microbiome atlas model msp_0749, a genome-scale metabolic model of unclassified Sutterella (metagenomic species pangenome msp_0749): 3 reactions.
The model file names no subsystems; reactions are grouped by the subsystem or pathway that their identifiers have in BiGG, VMH, KEGG or MetaCyc, so a group may be only a fragment of its pathway.

1. L-Alanine racemase, EC 5.1.1.1
   L-Alanine <-> D-Alanine  (cytosol)

2. D-AlanineD-Alanine ligase (ADP-forming), EC 6.3.2.4
   ATP + 2 D-Alanine -> ADP + Phosphate + H+ + Ala-Ala  (cytosol)

3. D-Alanine:poly(ribitol phosphate) ligase (AMP-forming), EC 6.1.1.13
   ATP + D-Alanine + (Ribitol phosphate)n <-> PPi + AMP + O-D-Alanyl-poly(ribitol phosphate)  (cytosol)

Subsystem: D-Alanine metabolism